# Butanoate metabolism - Mycolicibacterium gilvum PYR-GCK
KEGG pathway mgi00650
Organism: Mycolicibacterium gilvum PYR-GCK (Prokaryotes > Bacteria > Actinomycetota > Mycolicibacterium)
Derived from the reference map by orthology, which does not show that the pathway is active here.
Class: Metabolism > Carbohydrate metabolism

GABA (gamma-Aminobutyrate) shunt (module M00027, complete in this genome)
(1) L-Glutamate => 4-Aminobutanoate. L-Glutamate <=> 4-Aminobutanoate + CO2 (R00261, EC 4.1.1.15). Catalysed by glutamate decarboxylase: Mflv_4935.
(2) 4-Aminobutanoate <=> Succinate semialdehyde. 4-Aminobutanoate + 2-Oxoglutarate <=> Succinate semialdehyde + L-Glutamate (R01648, EC 2.6.1.19). Catalysed by 4-aminobutyrate aminotransferase / (S)-3-amino-2-methylpropionate transaminase / 5-aminovalerate transaminase: Mflv_3818.
(3) Succinate semialdehyde => Succinate. Succinate semialdehyde + NAD+ + H2O <=> Succinate + NADH + H+ (R00713, EC 1.2.1.16). Catalysed by succinate-semialdehyde dehydrogenase / glutarate-semialdehyde dehydrogenase: Mflv_1858. Alternatively: Succinate semialdehyde + NADP+ + H2O <=> Succinate + NADPH + H+ (R00714, EC 1.2.1.16, 1.2.1.79). Catalysed by succinate-semialdehyde dehydrogenase / glutarate-semialdehyde dehydrogenase: Mflv_1858.

Ketone body biosynthesis, acetyl-CoA => acetoacetate/3-hydroxybutyrate/acetone (module M00088, partly present)
(1) Acetyl-CoA <=> Acetoacetyl-CoA. 2 Acetyl-CoA <=> CoA + Acetoacetyl-CoA (R00238, EC 2.3.1.16, 2.3.1.9). Catalysed by acetyl-CoA C-acetyltransferase: Mflv_0411, Mflv_1347, Mflv_1536, Mflv_1691, Mflv_1808, Mflv_1869, Mflv_2040, Mflv_2340, Mflv_2505, Mflv_3340, Mflv_4356, Mflv_4368, Mflv_4625.
(2) Acetoacetyl-CoA + Acetyl-CoA => (S)-3-Hydroxy-3-methylglutaryl-CoA. Reaction R01978. No gene is listed for this step.
(3) (S)-3-Hydroxy-3-methylglutaryl-CoA => Acetoacetate + Acetyl-CoA. (S)-3-Hydroxy-3-methylglutaryl-CoA <=> Acetyl-CoA + Acetoacetate (R01360, EC 4.1.3.4). Catalysed by hydroxymethylglutaryl-CoA lyase: Mflv_4466.
(4) Acetoacetate <=> (R)-3-Hydroxybutanoate. (R)-3-Hydroxybutanoate + NAD+ <=> Acetoacetate + NADH + H+ (R01361, EC 1.1.1.30). Catalysed by 3-hydroxybutyrate dehydrogenase: Mflv_1472.
(5) From the product of step 3: Acetoacetate => Acetone. Reaction R01366. No gene is listed for this step.

Further reactions
  Acetoacetate <=> Acetoacetyl-CoA. Succinyl-CoA + Acetoacetate <=> Succinate + Acetoacetyl-CoA (R00410, EC 2.8.3.5). Catalysed by 3-oxoacid CoA-transferase subunit A: Mflv_1349; 3-oxoacid CoA-transferase subunit B: Mflv_1350.
  Acetoacetate => Acetoacetyl-CoA. ATP + Acetoacetate + CoA <=> AMP + Diphosphate + Acetoacetyl-CoA (R01357, EC 6.2.1.16). Catalysed by acetoacetyl-CoA synthetase: Mflv_1473, Mflv_3863.
  Propan-2-ol <=> Acetone. Propan-2-ol + NAD+ <=> Acetone + NADH + H+ (R10703, EC 1.1.1.-). Catalysed by alcohol dehydrogenase: Mflv_4997.
  Methyl acetate => Methanol. Methyl acetate + H2O <=> Acetate + Methanol (R10705, EC 3.1.1.114). Catalysed by methyl acetate hydrolase: Mflv_3473.
  Succinate <=> Fumarate. Quinone + Succinate <=> Hydroquinone + Fumarate (R02164, EC 1.3.5.1). Catalysed by succinate dehydrogenase flavoprotein subunit: Mflv_0394, Mflv_0571, Mflv_0669, Mflv_4846; succinate dehydrogenase iron-sulfur subunit: Mflv_0395, Mflv_4847; succinate dehydrogenase cytochrome b subunit: Mflv_4844; succinate dehydrogenase membrane anchor subunit: Mflv_4845.
  Pyruvate => (S)-2-Acetolactate. (S)-2-Acetolactate + CO2 <=> 2 Pyruvate (R00226, EC 2.2.1.6). Catalysed by acetolactate synthase I/II/III large subunit: Mflv_1545, Mflv_4239; acetolactate synthase I/III small subunit: Mflv_4238.
  (R)-Acetoin <=> (R,R)-Butane-2,3-diol. (R,R)-Butane-2,3-diol + NAD+ <=> (R)-Acetoin + NADH + H+ (R02946, EC 1.1.1.4). Catalysed by (R,R)-butanediol dehydrogenase / meso-butanediol dehydrogenase / diacetyl reductase: Mflv_0125, Mflv_0556, Mflv_0565, Mflv_0638, Mflv_0660; meso-butanediol dehydrogenase / (S,S)-butanediol dehydrogenase / diacetyl reductase: Mflv_0124.
  Diacetyl => (R)-Acetoin. (R)-Acetoin + NAD+ <=> Diacetyl + NADH + H+ (R02855, EC 1.1.1.303). Catalysed by (R,R)-butanediol dehydrogenase / meso-butanediol dehydrogenase / diacetyl reductase: Mflv_0125, Mflv_0556, Mflv_0565, Mflv_0638, Mflv_0660; meso-butanediol dehydrogenase / (S,S)-butanediol dehydrogenase / diacetyl reductase: Mflv_0124.
  Diacetyl => (S)-Acetoin. Diacetyl + NADH + H+ <=> (S)-Acetoin + NAD+ (R09078, EC 1.1.1.304). Catalysed by meso-butanediol dehydrogenase / (S,S)-butanediol dehydrogenase / diacetyl reductase: Mflv_0124.
  (S)-Acetoin <=> (S,S)-Butane-2,3-diol. (S,S)-Butane-2,3-diol + NAD+ <=> (S)-Acetoin + NADH + H+ (R03707, EC 1.1.1.76). Catalysed by meso-butanediol dehydrogenase / (S,S)-butanediol dehydrogenase / diacetyl reductase: Mflv_0124.
  Pyruvate => Acetyl-CoA. 2 Reduced ferredoxin + Acetyl-CoA + CO2 + 2 H+ <=> 2 Oxidized ferredoxin + Pyruvate + CoA (R01196, EC 1.2.7.11). Catalysed by 2-oxoglutarate/2-oxoacid ferredoxin oxidoreductase subunit alpha: Mflv_2616; 2-oxoglutarate/2-oxoacid ferredoxin oxidoreductase subunit beta: Mflv_2617.
  Butanal => Butanoyl-CoA. Butanal + CoA + NAD+ <=> Butanoyl-CoA + NADH + H+ (R01172, EC 1.2.1.10). Catalysed by acetaldehyde dehydrogenase: Mflv_1521.
  Crotonoyl-CoA <=> (S)-3-Hydroxybutanoyl-CoA. (S)-3-Hydroxybutanoyl-CoA <=> Crotonoyl-CoA + H2O (R03026, EC 4.2.1.17). Catalysed by enoyl-CoA hydratase: Mflv_2036, Mflv_2557, Mflv_3669, Mflv_4270; 3-hydroxyacyl-CoA dehydrogenase / enoyl-CoA hydratase / 3-hydroxybutyryl-CoA epimerase: Mflv_1692.
  (S)-3-Hydroxybutanoyl-CoA <=> Acetoacetyl-CoA. (S)-3-Hydroxybutanoyl-CoA + NAD+ <=> Acetoacetyl-CoA + NADH + H+ (R01975, EC 1.1.1.35). Catalysed by 3-hydroxyacyl-CoA dehydrogenase / enoyl-CoA hydratase / 3-hydroxybutyryl-CoA epimerase: Mflv_1692.
  (S)-3-Hydroxybutanoyl-CoA <=> Acetoacetyl-CoA. (S)-3-Hydroxybutanoyl-CoA + NADP+ <=> Acetoacetyl-CoA + NADPH + H+ (R01976, EC 1.1.1.157). Catalysed by 3-hydroxybutyryl-CoA dehydrogenase: Mflv_0106.
  (S)-3-Hydroxybutanoyl-CoA <=> (R)-3-Hydroxybutanoyl-CoA (R03276, EC 5.1.2.3). Catalysed by 3-hydroxyacyl-CoA dehydrogenase / enoyl-CoA hydratase / 3-hydroxybutyryl-CoA epimerase: Mflv_1692.
  meso-2,3-Butanediol <=> (S)-Acetoin. meso-2,3-Butanediol + NAD+ <=> (S)-Acetoin + NADH + H+ (R10504, EC 1.1.1.-). Catalysed by (R,R)-butanediol dehydrogenase / meso-butanediol dehydrogenase / diacetyl reductase: Mflv_0125, Mflv_0556, Mflv_0565, Mflv_0638, Mflv_0660.
  meso-2,3-Butanediol <=> (R)-Acetoin. meso-2,3-Butanediol + NAD+ <=> (R)-Acetoin + NADH + H+ (R10505, EC 1.1.1.-). Catalysed by meso-butanediol dehydrogenase / (S,S)-butanediol dehydrogenase / diacetyl reductase: Mflv_0124.

Modules complete in this genome
  GABA (gamma-Aminobutyrate) shunt (M00027)
